Organism: Roseitalea porphyridii. Proteins placed by automatic annotation (unreviewed entries).

Sub-pathway: UMP from uracil
Step 1 of 1: uracil phosphoribosyltransferase (EC 2.4.2.9). Genes: upp (E0E05_01655, A0A4P6UWB7)
  UMP + diphosphate = 5-phospho-alpha-D-ribose 1-diphosphate + uracil [RHEA:13017]

Pathway: UMP biosynthesis via salvage pathway (pyrimidine metabolism) in Roseitalea porphyridii.
